Pathway: Mitophagy - animal - Helobdella robusta
KEGG pathway hro04137
Organism: Helobdella robusta (Eukaryotes > Animals > other Protostomes > Annelids)
Genes are placed on KEGG's reference pathway by orthology. The organism may not use every step.
Class: Cellular Processes > Transport and catabolism

Interactions and regulation (reference wiring, genes placed by orthology)
HELRODRAFT_112481 [SMURF]/HELRODRAFT_115219 [SMURF] activates the complex of HELRODRAFT_115575 [RP-S27Ae]/HELRODRAFT_193870 [UBB_C] + HELRODRAFT_181106 [MFN2] group (HELRODRAFT_181106 [MFN2], HELRODRAFT_87998 [MFN2], HELRODRAFT_63612 [RHOT1], HELRODRAFT_188959 [FKBP8]) by ubiquitination.
HELRODRAFT_185741 [MARCH5] activates the complex of HELRODRAFT_115575 [RP-S27Ae]/HELRODRAFT_193870 [UBB_C] + HELRODRAFT_181106 [MFN2] group by ubiquitination.
The complex of HELRODRAFT_185918 [TOM40] + HELRODRAFT_114815 [TOM20] activates HELRODRAFT_69385 [SIAH1], HELRODRAFT_100509 [ARIH1] and HELRODRAFT_78607 [BECN].
HELRODRAFT_100509 [ARIH1] activates the complex of HELRODRAFT_115575 [RP-S27Ae]/HELRODRAFT_193870 [UBB_C] + HELRODRAFT_181106 [MFN2] group by ubiquitination.
HELRODRAFT_69385 [SIAH1] activates the complex of HELRODRAFT_115575 [RP-S27Ae]/HELRODRAFT_193870 [UBB_C] + HELRODRAFT_181106 [MFN2] group by ubiquitination.
HELRODRAFT_193596 [MUL1] activates the complex of HELRODRAFT_115575 [RP-S27Ae]/HELRODRAFT_193870 [UBB_C] + HELRODRAFT_181106 [MFN2] group by ubiquitination.
HELRODRAFT_191604 [TBK1]/HELRODRAFT_193700 [TBK1] activates HELRODRAFT_174776 [SQSTM1] by phosphorylation.
HELRODRAFT_174776 [SQSTM1] binds HELRODRAFT_62239 [GABARAP] group (HELRODRAFT_62239 [GABARAP], HELRODRAFT_71078 [GABARAP], HELRODRAFT_93454 [GABARAP], HELRODRAFT_69200 [MAP1LC]).
HELRODRAFT_185432 [BCL2L1] inhibits HELRODRAFT_71201 [PGAM5].
HELRODRAFT_71201 [PGAM5] inhibits HELRODRAFT_152313 [FUNDC1]/HELRODRAFT_170561 [FUNDC1] by dephosphorylation.
HELRODRAFT_152313 [FUNDC1]/HELRODRAFT_170561 [FUNDC1] binds HELRODRAFT_62239 [GABARAP] group.
HELRODRAFT_101065 [USP15] inhibits HELRODRAFT_181106 [MFN2] group.
HELRODRAFT_181106 [MFN2] group binds HELRODRAFT_190319 [TAX1BP1] and HELRODRAFT_174776 [SQSTM1].
HELRODRAFT_190319 [TAX1BP1] binds HELRODRAFT_62239 [GABARAP] group.
HELRODRAFT_190923 [USP30] inhibits HELRODRAFT_181106 [MFN2] group.
HELRODRAFT_181106 [MFN2]/HELRODRAFT_87998 [MFN2] binds HELRODRAFT_75114 [OPA1]/HELRODRAFT_82157 [OPA1].
HELRODRAFT_166132 [CSNK2A]/HELRODRAFT_90804 [CSNK2A]/HELRODRAFT_104986 [CSNK2B] inhibits HELRODRAFT_152313 [FUNDC1]/HELRODRAFT_170561 [FUNDC1] by phosphorylation.
HELRODRAFT_114622 [EIF2S1] activates HELRODRAFT_147362 [ATF4].
HELRODRAFT_89197 [JNK] activates HELRODRAFT_115827 [JUN]/HELRODRAFT_170243 [JUN] by phosphorylation.
HELRODRAFT_188959 [FKBP8] binds HELRODRAFT_62239 [GABARAP] group.
HELRODRAFT_193596 [MUL1] binds HELRODRAFT_62239 [GABARAP] group.
HELRODRAFT_185880 [SAM50] binds HELRODRAFT_62239 [GABARAP] group.
HELRODRAFT_185064 [PHB2] binds HELRODRAFT_62239 [GABARAP] group.
HELRODRAFT_163051 [MTX]/HELRODRAFT_82800 [MTX] binds HELRODRAFT_62239 [GABARAP] group.
HELRODRAFT_81861 [RABGEF1] activates HELRODRAFT_155684 [RAB5B].
The complex of HELRODRAFT_65589 [MON1] + HELRODRAFT_185317 [CCZ1] activates HELRODRAFT_185096 [RAB7A].
HELRODRAFT_184906 [FIS1] activates HELRODRAFT_115787 [TBC1D15].
HELRODRAFT_115787 [TBC1D15] activates HELRODRAFT_185096 [RAB7A].

Genes
HELRODRAFT_185918: hypothetical protein [K11518]
HELRODRAFT_114815: hypothetical protein [K17770]
HELRODRAFT_185741: hypothetical protein [K10660; EC 2.3.2.27]
HELRODRAFT_112481: hypothetical protein [K04678; EC 2.3.2.26]
HELRODRAFT_115219: hypothetical protein [K04678; EC 2.3.2.26]
HELRODRAFT_193596: hypothetical protein [K15688; EC 2.3.2.27]
HELRODRAFT_69385: hypothetical protein [K04506; EC 2.3.2.27]
HELRODRAFT_100509: hypothetical protein [K11968; EC 2.3.2.31]
HELRODRAFT_181106: hypothetical protein [K06030; EC 3.6.5.-]
HELRODRAFT_87998: hypothetical protein [K06030; EC 3.6.5.-]
HELRODRAFT_63612: hypothetical protein [K07870; EC 3.6.5.-]
HELRODRAFT_115575: hypothetical protein [K02977]
HELRODRAFT_193870: hypothetical protein [K08770]
HELRODRAFT_190319: hypothetical protein [K21347]
HELRODRAFT_174776: hypothetical protein [K14381]
HELRODRAFT_191604: hypothetical protein [K05410; EC 2.7.11.10]
HELRODRAFT_193700: hypothetical protein [K05410; EC 2.7.11.10]
HELRODRAFT_62239: hypothetical protein [K08341]
HELRODRAFT_71078: hypothetical protein [K08341]
HELRODRAFT_93454: hypothetical protein [K08341]
HELRODRAFT_69200: hypothetical protein [K10435]
HELRODRAFT_78607: hypothetical protein [K08334]
HELRODRAFT_101065: hypothetical protein [K21343; EC 3.4.19.12]
HELRODRAFT_190923: hypothetical protein [K11851; EC 3.4.19.12]
HELRODRAFT_185432: hypothetical protein [K04570]
HELRODRAFT_71201: hypothetical protein [K15637; EC 3.1.3.16]
HELRODRAFT_166132: hypothetical protein [K03097; EC 2.7.11.1]
HELRODRAFT_90804: hypothetical protein [K03097; EC 2.7.11.1]
HELRODRAFT_104986: hypothetical protein [K03115]
HELRODRAFT_152313: hypothetical protein [K17986]
HELRODRAFT_170561: hypothetical protein [K17986]
HELRODRAFT_188959: hypothetical protein [K09574; EC 5.2.1.8]
HELRODRAFT_185880: hypothetical protein [K07277]
HELRODRAFT_185064: hypothetical protein [K17081]
HELRODRAFT_163051: hypothetical protein [K17776]
HELRODRAFT_82800: hypothetical protein [K17776]
HELRODRAFT_114622: hypothetical protein [K03237]
HELRODRAFT_147362: hypothetical protein [K04374]
HELRODRAFT_89197: hypothetical protein [K04440; EC 2.7.11.24]
HELRODRAFT_115827: hypothetical protein [K04448]
HELRODRAFT_170243: hypothetical protein [K04448]
HELRODRAFT_90797: hypothetical protein [K07827]
HELRODRAFT_156074: hypothetical protein [K07830]
HELRODRAFT_107137: hypothetical protein [K04451]
HELRODRAFT_136569: hypothetical protein [K09408]
HELRODRAFT_81861: hypothetical protein [K20131]
HELRODRAFT_155684: hypothetical protein [K07888]
HELRODRAFT_65589: hypothetical protein [K20195]
HELRODRAFT_185317: hypothetical protein [K27045]
HELRODRAFT_185096: hypothetical protein [K07897; EC 3.6.5.2]
HELRODRAFT_115787: hypothetical protein [K20168]
HELRODRAFT_184906: hypothetical protein [K17969]
HELRODRAFT_95975: hypothetical protein [K17907]
HELRODRAFT_75114: hypothetical protein [K17079; EC 3.6.5.5]
HELRODRAFT_82157: hypothetical protein [K17079; EC 3.6.5.5]
HELRODRAFT_99560: hypothetical protein [K13525]
